altered citric acid cycle pathway
Rattus rattus, Rat Genome Database Pathway Ontology annotations

Defects in components of the citrate cycle have been shown to relate to several types of cancer. For instance, mutations in fumarate hydratase are associated with renal cancer, in succinate dehydrogenase in renal as well as paragangliomas and pheochromocytomas. Mutations in isocitrate dehydrogenase have also been implicated in several types of cancer. Defects in this central metabolic network result in unwanted activation of hypoxia inducible factor whose target genes are involved in angiogenesis, erythropoiesis, glycolysis, among others.

Identifier: PW:0001119
Parent terms: is a citric acid cycle pathway; is a altered energy homeostasis pathway; is a altered energy metabolic pathway
Evidence codes: ISO sequence orthology

Genes annotated directly (3):
- Fh (fumarate hydratase): ISO PMID:17211469
- Sdhb (succinate dehydrogenase complex iron sulfur subunit B): ISO PMID:21771581
- Sdhd (succinate dehydrogenase complex subunit D): ISO PMID:21771581
